# Cell wall organisation > cellulose > cellulose synthase complex (CSC) > microtubule-dependent CSC insertion

Organism: Oropetium thomaeum
Source: MapMan bin assignment (PLAZA 5.0)

Cell wall organisation > cellulose > cellulose synthase complex (CSC) > microtubule-dependent CSC insertion > microtubule-interacting protein (CC) (2):
Ot_Chr6_g08598, Ot_Chr1_g24902

Cell wall organisation > cellulose > cellulose synthase complex (CSC) > microtubule-dependent CSC insertion > regulatory protein (CSI) (1):
Ot_Chr2_gn32510

Cell wall organisation > cellulose > cellulose synthase complex (CSC) > microtubule-dependent CSC insertion > regulatory protein (CMU) (2):
Ot_Chr1_gn31422, Ot_Chr1_g19286

Cell wall organisation > cellulose > cellulose synthase complex (CSC) > microtubule-dependent CSC insertion > matrix polysaccharide-trafficking kinesin (FRA) (1):
Ot_Chr2_gn32210

Identifier: 21.1.1.4
Parent bin: Cell wall organisation > cellulose > cellulose synthase complex (CSC)
Child terms with annotated genes: Cell wall organisation > cellulose > cellulose synthase complex (CSC) > microtubule-dependent CSC insertion > microtubule-interacting protein (CC) (2); Cell wall organisation > cellulose > cellulose synthase complex (CSC) > microtubule-dependent CSC insertion > regulatory protein (CSI) (1); Cell wall organisation > cellulose > cellulose synthase complex (CSC) > microtubule-dependent CSC insertion > regulatory protein (CMU) (2); Cell wall organisation > cellulose > cellulose synthase complex (CSC) > microtubule-dependent CSC insertion > matrix polysaccharide-trafficking kinesin (FRA) (1)
